Organism: Cordyceps militaris CM01. Proteins placed by automatic annotation (unreviewed entries).

Sub-pathway: isopentenyl diphosphate from (R)-mevalonate
Step 1 of 3: mevalonate kinase (EC 2.7.1.36). Genes: CCM_07937 (G3JP75)
  (R)-mevalonate + ATP = (R)-5-phosphomevalonate + ADP + H(+) [RHEA:17065]
Step 2 of 3: phosphomevalonate kinase (EC 2.7.4.2). Genes: CCM_05380 (G3JJC8)
  (R)-5-phosphomevalonate + ATP = (R)-5-diphosphomevalonate + ADP [RHEA:16341]
Step 3 of 3: diphosphomevalonate decarboxylase (EC 4.1.1.33). Genes: CCM_08582 (G3JRU4)
  (R)-5-diphosphomevalonate + ATP = isopentenyl diphosphate + ADP + CO2 + phosphate [RHEA:23732]

Not placed at a step:
Other members. Genes: CCM_02051 (G3JCB7)

Pathway: isopentenyl diphosphate biosynthesis via mevalonate pathway (isoprenoid biosynthesis) in Cordyceps militaris CM01.
